Phosphatidylethanolamine biosynthesis in Croceicoccus ponticola

Class: Phospholipid metabolism. Proteins placed by automatic annotation (unreviewed entries).

Sub-pathway: phosphatidylethanolamine from CDP-diacylglycerol
Step 2 of 2: phosphatidylserine decarboxylase (EC 4.1.1.65). Genes: psd (EKN06_12305, A0A437GV87), psd (EKN06_09690, A0A437GXN2)
  a 1,2-diacyl-sn-glycero-3-phospho-L-serine + H(+) = a 1,2-diacyl-sn-glycero-3-phosphoethanolamine + CO2 [RHEA:20828]
